Sik1
Organism: Mus musculus (translated from human by orthology)
Modification: phosphorylation
Protein name: Serine/threonine-protein kinase SIK1

Substrates and sites (the sources may list a subunit or partner of the modifying enzyme):
1. Crtc1: Ser151 [SIGNOR, dbPTM; PMID 16817901, 17525332, 18669648]; Ser167 [SIGNOR; PMID 16817901]
2. Crtc2: Ser70 [HPRD, KEA, PhosphoSite, SIGNOR; PMID 16306228, 18669648]; Ser171 [HPRD, KEA, PhosphoSite, REACH, SIGNOR, Sparser; PMID 15454081, 18669648, 16306228, 16817901, 24529027, 31233505, 32020874]; Ser349 [HPRD, KEA, PhosphoSite, SIGNOR; PMID 16306228]
3. Crtc3: Ser62 [PhosphoSite]; Ser162 [PhosphoSite, SIGNOR; PMID 16817901]; Ser329 [PhosphoSite]; Ser370 [PhosphoSite]
4. Hdac4: Ser245 [KEA, dbPTM; PMID 10958686]; Ser465 [dbPTM; PMID 10958686]
5. Irs1: Ser789 [HPRD, KEA, PhosphoSite, phosphoELM; PMID 12006586, 12624099]
6. Ncor2: Thr1350 [PhosphoSite, Sparser; PMID 26778753]
7. Pde4d: Ser136 [PhosphoSite]; Ser141 [PhosphoSite]